Glycolysis in Paremcibacter congregatus

Class: Carbohydrate degradation. Proteins placed by automatic annotation (unreviewed entries).

Sub-pathway: D-glyceraldehyde 3-phosphate and glycerone phosphate from D-glucose
Step 2 of 4: glucose-6-phosphate isomerase (EC 5.3.1.9). Genes: pgi (CRD36_08800, A0A2G4YR81), pgi (CRD36_08580, A0A2G4YRZ8)
  alpha-D-glucose 6-phosphate = beta-D-fructose 6-phosphate [RHEA:11816]
Step 4 of 4: fructose-bisphosphate aldolase (EC 4.1.2.13). Genes: CRD36_16385 (A0A2G4YMM3)
  beta-D-fructose 1,6-bisphosphate = D-glyceraldehyde 3-phosphate + dihydroxyacetone phosphate [RHEA:14729]

Sub-pathway: D-glyceraldehyde 3-phosphate from glycerone phosphate
Step 1 of 1: triose-phosphate isomerase (EC 5.3.1.1). Genes: tpiA (CRD36_05535, A0A2G4YUW7)
  D-glyceraldehyde 3-phosphate = dihydroxyacetone phosphate [RHEA:18585]

Sub-pathway: pyruvate from D-glyceraldehyde 3-phosphate
Step 2 of 5: phosphoglycerate kinase (EC 2.7.2.3). Genes: pgk (CRD36_03185, A0A2G4YTQ6)
  (2R)-3-phosphoglycerate + ATP = (2R)-3-phospho-glyceroyl phosphate + ADP [RHEA:14801]
Step 3 of 5: phosphoglycerate mutase (2,3-diphosphoglycerate-dependent) (EC 5.4.2.11); phosphoglycerate mutase (2,3-diphosphoglycerate-independent) (EC 5.4.2.12). Genes: gpmI (CRD36_11255, A0A2G4YQ11)
  (2R)-2-phosphoglycerate = (2R)-3-phosphoglycerate [RHEA:15901]
Step 4 of 5: phosphopyruvate hydratase (EC 4.2.1.11). Genes: eno (CRD36_05550, A0A2G4YUZ0)
  (2R)-2-phosphoglycerate = phosphoenolpyruvate + H2O [RHEA:10164]
Step 5 of 5: pyruvate kinase (EC 2.7.1.40). Genes: pyk (CRD36_05840, A0A2G4YXM6)
  pyruvate + ATP = phosphoenolpyruvate + ADP + H(+) [RHEA:18157]

Not placed at a step:
Other members. Genes: CRD36_12495 (A0A2G4YQK5)
